Arginine and proline metabolism in Sus scrofa
Subsystem of 9823 (GEMsforTrophicLevels), a genome-scale metabolic model of Sus scrofa. It holds 100 reactions and 61 genes.

reaction | equation | compartment | EC | gene rule | PMID
HMR_3809 | citrulline + H+ + Pi ⇌ carbamoyl-phosphate + ornithine | mitochondria | 2.1.3.3 | OTC | 12788037, 893420
HMR_3807 | AKG + ornithine ⇌ glutamate + L-glutamate 5-semialdehyde | mitochondria | 2.6.1.13 | OAT or ENSSSCG00000032766 | 11465067, 3816496, 6819292
HMR_3806 | glutamate + 2 H+ + NADH ⇌ H2O + L-glutamate 5-semialdehyde + NAD+ | mitochondria | 1.5.1.12 | ALDH4A1 | 1286669, 2211729
HMR_3820 | 1-pyrroline-5-carboxylate + H+ + H2O ⇌ L-glutamate 5-semialdehyde | mitochondria | 1.5.1.12 | ALDH4A1 | 1286669, 2211729, 8621661
HMR_3895 | ATP + glutamate → ADP + glutamyl-5-phosphate | mitochondria | 2.7.2.11 | ALDH18A1 | 10736367, 8761662
HMR_3897 | glutamyl-5-phosphate + H+ + NADPH → L-glutamate 5-semialdehyde + NADP+ + Pi | mitochondria | 1.2.1.41 | ALDH18A1 | 10736367, 8761662
HMR_8416 | acetyl-CoA + glutamate → CoA + H+ + N-acetyl-L-glutamate | mitochondria | - | NAGS | -
HMR_3816 | arginine + H2O → ornithine + urea | cytosol | 3.5.3.1 | ARG2 or ARG1 | 12055339, 3583682, 743206, 9144563
HMR_4212 | H+ + ornithine → CO2 + putrescine | cytosol | 4.1.1.17 | ODC1 | 10623504, 15670771, 6853503, 8608396
HMR_4075 | putrescine + S-adenosylmethioninamine → 5-methylthioadenosine + H+ + spermidine | cytosol | 2.5.1.16 | ENSSSCG00000027689 | 2730590, 3109311
HMR_5384 | 5-methylthioadenosine + Pi → adenine + methylthioribose-1p | cytosol | 2.4.2.28 | MTAP | 1903946, 415762, 5378381, 7732755
HMR_4077 | S-adenosylmethioninamine + spermidine → 5-methylthioadenosine + H+ + spermine | cytosol | 2.5.1.16, 2.5.1.22 | SMS or ENSSSCG00000027689 | 2730590, 3109311
HMR_6929 | CoA + H+ + N1-acetylspermine ⇌ acetyl-CoA + spermine | cytosol | 2.3.1.57 | SAT1 or SAT2 | 10978316
HMR_6938 | CoA + H+ + N1-acetylspermidine ⇌ acetyl-CoA + spermidine | cytosol | 2.3.1.57 | SAT1 or SAT2 | 10978316
HMR_6940 | CoA + H+ + N8-acetylspermidine ⇌ acetyl-CoA + spermidine | cytosol | - | - | -
HMR_6956 | CoA + H+ + N1,N12-diacetylspermine ⇌ acetyl-CoA + N1-acetylspermine | cytosol | - | - | -
HMR_6960 | CoA + H+ + N1,N8-diacetylspermidine ⇌ acetyl-CoA + N1-acetylspermidine | cytosol | - | - | -
HMR_8603 | acetyl-CoA + putrescine → CoA + H+ + N-acetylputrescine | cytosol | 2.3.1.57 | SAT1 or SAT2 | -
HMR_8604 | H2O + N-acetylputrescine + O2 → H+ + H2O2 + N4-acetylaminobutanal + NH3 | cytosol | 1.4.3.4 | MAOA or AOC1 or LOC110256000 or AOC2 or MAOB or LOC100520329 | -
HMR_8605 | H2O + N4-acetylaminobutanal + NAD+ → 4-acetamidobutanoate + 2 H+ + NADH | cytosol | 1.2.1.3 | ALDH1B1 or ALDH9A1 or ALDH2 or ALDH7A1 or ALDH3A2 | -
HMR_6961 | H2O + N1-acetylspermidine + O2 → acetamidopropanal + H2O2 + putrescine | cytosol | 1.5.3.13, 1.5.3.16 | SMOX or PAOX | 11454677, 9359869
HMR_8606 | H2O + O2 + putrescine → 4-aminobutanal + H+ + H2O2 + NH3 | cytosol | 1.4.3.22 | AOC1 or AOC2 | -
HMR_6958 | H2O + N1-acetylspermine + O2 → acetamidopropanal + H2O2 + spermidine | cytosol | 1.5.3.13, 1.5.3.16 | SMOX or PAOX | 11454677, 9359869
HMR_6941 | H2O + O2 + spermidine → H+ + H2O2 + NH3 + spermidine monoaldehyde 1 | cytosol | 1.4.3.6, 1.4.3.21, 1.4.3.22 | AOC1 or LOC110256000 or AOC2 or LOC100520329 | 10047787, 7040832
HMR_6947 | H2O + O2 + spermidine monoaldehyde 1 → H+ + H2O2 + NH3 + spermidine dialdehyde | cytosol | 1.4.3.6, 1.4.3.21, 1.4.3.22 | AOC1 or LOC110256000 or AOC2 or LOC100520329 | 7040832, 10047787
HMR_6953 | H2O + NAD+ + spermidine monoaldehyde 1 → 2 H+ + NADH + putreanine | cytosol | 1.2.1.- | FAR2 or FAR1 or ALDH8A1 | 7040832, 10047787
HMR_6944 | H2O + O2 + spermidine → H+ + H2O2 + NH3 + spermidine monoaldehyde 2 | cytosol | 1.4.3.6, 1.4.3.21, 1.4.3.22 | AOC1 or LOC110256000 or AOC2 or LOC100520329 | 7040832, 10047787
HMR_6950 | H2O + O2 + spermidine monoaldehyde 2 → H+ + H2O2 + NH3 + spermidine dialdehyde | cytosol | 1.4.3.6, 1.4.3.21, 1.4.3.22 | AOC1 or LOC110256000 or AOC2 or LOC100520329 | 10047787, 7040832
HMR_6954 | H2O + NAD+ + spermidine monoaldehyde 2 → 2 H+ + isoputreanine + NADH | cytosol | 1.2.1.- | FAR2 or FAR1 or ALDH8A1 | 7040832, 10047787
HMR_6965 | dehydrospermidine + H+ + NADH ⇌ NAD+ + spermidine | cytosol | 2.5.1.46 | DHPS | 9188485
HMR_6967 | 1,3-diaminopropane + deoxyhypusine ⇌ lysine + spermidine | cytosol | 2.5.1.46 | DHPS | 9188485
HMR_6931 | H2O + O2 + spermine → H+ + H2O2 + NH3 + spermine monoaldehyde | cytosol | 1.4.3.6, 1.4.3.21, 1.4.3.22 | AOC1 or LOC110256000 or AOC2 or LOC100520329 | 7040832, 10047787
HMR_6934 | H2O + O2 + spermine monoaldehyde → H+ + H2O2 + NH3 + spermine dialdehyde | cytosol | 1.4.3.6, 1.4.3.21, 1.4.3.22 | AOC1 or LOC110256000 or AOC2 or LOC100520329 | 10047787, 7040832
HMR_6973 | 2 H+ + NADH + spermic acid 1 ⇌ H2O + NAD+ + spermine monoaldehyde | cytosol | 1.2.1.- | FAR2 or FAR1 or ALDH8A1 | 10047787, 7040832
HMR_8425 | H2O + N-acetylornithine ⇌ acetate + ornithine | cytosol | 3.5.1.14 | ACY1 | -
HMR_3832 | arginine + H2O → citrulline + H+ + NH3 | cytosol | 3.5.3.6 | - | -
HMR_3956 | CO2 + H2O → H+ + HCO3- | mitochondria | 4.2.1.1 | CA5B or CA5A | -
HMR_4073 | H+ + SAM → CO2 + S-adenosylmethioninamine | cytosol | 4.1.1.50 | AMD1 | 1764068
HMR_4190 | arginine + H+ + NADPH + O2 ⇌ H2O + N-(omega)-hydroxyarginine + NADP+ | cytosol | 1.14.13.39 | NOS1 or NOS3 or NOS2 | 11125020, 7515853
HMR_3993 | 2 N-(omega)-hydroxyarginine + NADPH + 2 O2 → 2 citrulline + H+ + 2 H2O + NADP+ + 2 NO | cytosol | 1.14.13.39 | NOS1 or NOS3 or NOS2 | -
HMR_4191 | arginine + H+ → agmatine + CO2 | mitochondria | 4.1.1.19 | AZIN2 | 10800966, 14738999
HMR_4424 | agmatine + H2O → putrescine + urea | mitochondria | 3.5.3.11 | AGMAT | 11804860, 14648699
L-Ornithine Carboxy-Lyase (Putrescine-Forming) | H+ + ornithine → CO2 + putrescine | extracellular | 4.1.1.17 | ODC1 | 10623504, 15670771, 6853503, 8608396
HMR_4423 | H2O + O2 + putrescine → 4-aminobutanal + H+ + H2O2 + NH3 | extracellular | 1.4.3.10, 1.4.3.6 | AOC1 or LOC110256000 or AOC2 or LOC100520329 | 12072962, 15795708, 17006978, 6403048
HMR_4583 | creatine + H+ + SAH ⇌ guanidinoacetate + SAM | cytosol | 2.1.1.2 | GAMT | 11165387, 12969151, 13192118, 15465786, 8547310
HMR_6932 | H2O + O2 + spermine → H+ + H2O2 + NH3 + spermine monoaldehyde | extracellular | 1.4.3.6, 1.4.3.21, 1.4.3.22 | AOC1 or LOC110256000 or AOC2 or LOC100520329 | 7040832, 10047787
HMR_6935 | H2O + O2 + spermine monoaldehyde → H+ + H2O2 + NH3 + spermine dialdehyde | extracellular | 1.4.3.6, 1.4.3.21, 1.4.3.22 | AOC1 or LOC110256000 or AOC2 or LOC100520329 | 10047787, 7040832
HMR_6942 | H2O + O2 + spermidine → H+ + H2O2 + NH3 + spermidine monoaldehyde 1 | extracellular | 1.4.3.6, 1.4.3.21, 1.4.3.22 | AOC1 or LOC110256000 or AOC2 or LOC100520329 | 10047787, 7040832
HMR_6948 | H2O + O2 + spermidine monoaldehyde 1 → H+ + H2O2 + NH3 + spermidine dialdehyde | extracellular | 1.4.3.6, 1.4.3.21, 1.4.3.22 | AOC1 or LOC110256000 or AOC2 or LOC100520329 | 7040832, 10047787
HMR_6945 | H2O + O2 + spermidine → H+ + H2O2 + NH3 + spermidine monoaldehyde 2 | extracellular | 1.4.3.6, 1.4.3.21, 1.4.3.22 | AOC1 or LOC110256000 or AOC2 or LOC100520329 | 7040832, 10047787
HMR_6951 | H2O + O2 + spermidine monoaldehyde 2 → H+ + H2O2 + NH3 + spermidine dialdehyde | extracellular | 1.4.3.6, 1.4.3.21, 1.4.3.22 | AOC1 or LOC110256000 or AOC2 or LOC100520329 | 10047787, 7040832
HMR_6955 | 1-pyrroline + H2O ⇌ 4-aminobutanal | mitochondria | 2.6.1.82 | - | 7040832, 10047787
HMR_4605 | 4-aminobutanal + H2O + NADP+ → 4-aminobutyrate + 2 H+ + NADPH | mitochondria | 1.2.1.3 | ALDH1B1 or ALDH9A1 or ALDH2 or ALDH7A1 or ALDH3A2 | 10467734, 11790142, 4817964, 8155713, 8645224, 8786138
HMR_6957 | CoA + H+ + N1,N12-diacetylspermine ⇌ acetyl-CoA + N1-acetylspermine | peroxisome | - | - | -
HMR_6930 | CoA + H+ + N1-acetylspermine ⇌ acetyl-CoA + spermine | peroxisome | 2.3.1.57 | SAT1 or SAT2 | 10978316
HMR_6939 | CoA + H+ + N1-acetylspermidine ⇌ acetyl-CoA + spermidine | peroxisome | 2.3.1.57 | SAT1 or SAT2 | 10978316
HMR_6943 | H2O + O2 + spermidine → H+ + H2O2 + NH3 + spermidine monoaldehyde 1 | peroxisome | 1.4.3.6, 1.4.3.21, 1.4.3.22 | AOC1 or LOC110256000 or AOC2 or LOC100520329 | 10047787, 7040832
HMR_6949 | H2O + O2 + spermidine monoaldehyde 1 → H+ + H2O2 + NH3 + spermidine dialdehyde | peroxisome | 1.4.3.6, 1.4.3.21, 1.4.3.22 | AOC1 or LOC110256000 or AOC2 or LOC100520329 | 7040832, 10047787
HMR_6946 | H2O + O2 + spermidine → H+ + H2O2 + NH3 + spermidine monoaldehyde 2 | peroxisome | 1.4.3.6, 1.4.3.21, 1.4.3.22 | AOC1 or LOC110256000 or AOC2 or LOC100520329 | 7040832, 10047787
HMR_6952 | H2O + O2 + spermidine monoaldehyde 2 → H+ + H2O2 + NH3 + spermidine dialdehyde | peroxisome | 1.4.3.6, 1.4.3.21, 1.4.3.22 | AOC1 or LOC110256000 or AOC2 or LOC100520329 | 10047787, 7040832
HMR_6933 | H2O + O2 + spermine → H+ + H2O2 + NH3 + spermine monoaldehyde | peroxisome | 1.4.3.6, 1.4.3.21, 1.4.3.22 | AOC1 or LOC110256000 or AOC2 or LOC100520329 | 7040832, 10047787
HMR_6936 | H2O + O2 + spermine monoaldehyde → H+ + H2O2 + NH3 + spermine dialdehyde | peroxisome | 1.4.3.6, 1.4.3.21, 1.4.3.22 | AOC1 or LOC110256000 or AOC2 or LOC100520329 | 10047787, 7040832
HMR_6959 | H2O + N1-acetylspermine + O2 → acetamidopropanal + H2O2 + spermidine | peroxisome | 1.5.3.13, 1.5.3.16 | SMOX or PAOX | 11454677, 9359869
HMR_6963 | H2O + N1,N12-diacetylspermine + O2 → acetamidopropanal + H2O2 + N1-acetylspermidine | cytosol | 1.5.3.13, 1.5.3.16 | SMOX or PAOX | 11454677, 9359869
HMR_6964 | H2O + N1,N12-diacetylspermine + O2 → acetamidopropanal + H2O2 + N1-acetylspermidine | peroxisome | 1.5.3.13, 1.5.3.16 | SMOX or PAOX | 11454677, 9359869
HMR_6962 | H2O + N1-acetylspermidine + O2 → acetamidopropanal + H2O2 + putrescine | peroxisome | 1.5.3.13, 1.5.3.16 | SMOX or PAOX | 11454677, 9359869
HMR_6966 | 1,3-diaminopropane + 1-pyrroline ⇌ dehydrospermidine | cytosol | 2.5.1.46 | DHPS | 9188485
HMR_8426 | arginine + H2O → ornithine + urea | mitochondria | 3.5.3.1 | ARG2 or ARG1 | -
HMR_8427 | ADP + creatine-phosphate + H+ ⇌ ATP + creatine | mitochondria | 2.7.3.2 | CKMT1A or CKMT2 or CKB or CKM | -
HMR_8431 | creatine-phosphate → creatinine + Pi | cytosol | - | - | -
HMR_8432 | FAD + sarcosine + THF → 5,10-methylene-THF + FADH2 + glycine | mitochondria | 1.5.8.3 | SARDH | -
HMR_8608 | D-proline + O2 → 1-pyrroline-2-carboxylate + H+ + H2O2 | cytosol | 1.4.3.3 | DAO | -
2, 3-Diketo-5-Methylthio-1-Phosphopentane Degradation Reaction | 2,3-diketo-5-methylthiopentyl-1-phosphate + H2O + O2 → 4-methylthio-2-oxobutanoic acid + formate + 2 H+ + Pi | cytosol | - | - | 2543672
HMR_8607 | 4-methylthio-2-oxobutanoic acid + glutamine + 2 H+ → glutamate + methionine | cytosol | - | - | -
D-Proline Oxidase, Perixosomal | O2 + D-proline → H+ + H2O2 + 1-pyrroline-2-carboxylate | peroxisome | 1.4.3.3 | DAO | 16141519
N4-Acetylaminobutanal:NAD+ Oxidoreductase, Mitochondrial | H2O + NAD+ + N4-acetylaminobutanal → 2 H+ + NADH + 4-acetamidobutanoate | mitochondria | 1.5.1.12 | ALDH1B1 or ALDH2 or ALDH4A1 | -
L-Proline, 2-Oxoglutarate:Oxygen Oxidoreductase (4-Hydroxylating), Endoplasmatic Reticulum | O2 + AKG + proline → CO2 + succinate + trans-4-hydroxy-L-proline | endoplasmic reticulum | 1.14.11.2 | (P4HA1 and P4HB) or (P4HA2 and P4HB) | 12714038, 2543975, 3034602
L-Arginine, NADPH:Oxygen Oxidoreductase (Nitric-Oxide-Forming) | arginine + 2 NADPH + 2 O2 → citrulline + 2 H2O + 2 NADP+ + NO | cytosol | 1.14.13.39 | NOS1 or NOS3 or NOS2 | 11125020, 7515853
L-Erythro-4-Hydroxyglutamate:2-Oxoglutarate Aminotransferase | AKG + L-erythro-4-hydroxyglutamate → glutamate + 4-hydroxy-2-oxoglutarate | cytosol | 2.6.1.1 | GOT1 | 13948827
HMR_3819 | 1-pyrroline-5-carboxylate + H+ + H2O ⇌ L-glutamate 5-semialdehyde | cytosol | 1.5.1.12 | ALDH4A1 | -
HMR_3833 | 1-pyrroline-5-carboxylate + 2 H+ + NADPH → NADP+ + proline | cytosol | 1.5.1.2 | PYCR2 or LEFTY2 or PYCR3 or PYCR1 or LEFTY1 | 12514185, 2722838, 3768405, 6250440
HMR_4776 | AKG + O2 + proline → CO2 + succinate + trans-4-hydroxy-L-proline | cytosol | 1.14.11.2 | P4HA1 or P4HA3 or P4HA2 | -
HMR_4778 | NAD+ + trans-4-hydroxy-L-proline → 2 H+ + L-1-pyrroline-3-hydroxy-5-carboxylate + NADH | cytosol | 1.5.1.2 | PYCR2 or LEFTY2 or PYCR3 or PYCR1 or LEFTY1 | 12514185, 3768405, 6250440, 675382
HMR_4780 | NADP+ + trans-4-hydroxy-L-proline → 2 H+ + L-1-pyrroline-3-hydroxy-5-carboxylate + NADPH | cytosol | 1.5.1.2 | PYCR2 or LEFTY2 or PYCR3 or PYCR1 or LEFTY1 | 12514185, 3768405, 6250440, 675382
HMR_8610 | FAD + proline → 1-pyrroline-5-carboxylate + FADH2 + H+ | cytosol | 1.5.99.8 | ENSSSCG00000002913 | -
HMR_3835 | 1-pyrroline-5-carboxylate + 2 H+ + NADH → NAD+ + proline | cytosol | 1.5.1.2 | PYCR2 or LEFTY2 or PYCR3 or PYCR1 or LEFTY1 | 12376638, 12514185, 16730026, 3768405, 6250440, 9003320
HMR_3837 | 1-pyrroline-5-carboxylate + 2 H+ + NADH → NAD+ + proline | mitochondria | 1.5.1.2 | PYCR2 or LEFTY2 or PYCR3 or PYCR1 or LEFTY1 | -
HMR_3838 | 1-pyrroline-5-carboxylate + H+ + ubiquinol ⇌ proline + ubiquinone | mitochondria | 1.5.99.8 | ENSSSCG00000002913 or PRODH | 18506409
L-Proline, 2-Oxoglutarate:Oxygen Oxidoreductase (4-Hydroxylating) | AKG + O2 + proline → CO2 + succinate + trans-4-hydroxy-L-proline | mitochondria | 1.14.11.2 | P4HA1 or P4HA3 or P4HA2 | -
HMR_4779 | NAD+ + trans-4-hydroxy-L-proline → 2 H+ + L-1-pyrroline-3-hydroxy-5-carboxylate + NADH | mitochondria | 1.5.1.2 | PYCR2 or LEFTY2 or PYCR3 or PYCR1 or LEFTY1 | 12514185, 3768405, 6250440, 675382
HMR_4784 | 2 H2O + L-1-pyrroline-3-hydroxy-5-carboxylate + NAD+ → H+ + L-erythro-4-hydroxyglutamate + NADH | mitochondria | 1.5.1.12 | ALDH4A1 | 1286669, 15535970, 2211729
HMR_4786 | AKG + L-erythro-4-hydroxyglutamate → 4-hydroxy-2-oxoglutarate + glutamate | mitochondria | 2.6.1.1, 2.6.1.23 | GOT1 or GOT2 | -
HMR_4787 | 4-hydroxy-2-oxoglutarate → glyoxalate + pyruvate | mitochondria | 4.1.3.16 | HOGA1 | -
HMR_8097 | 2 H+ + L-erythro-4-hydroxyglutamate + NADH ⇌ H2O + L-4-hydroxyglutamate semialdehyde + NAD+ | mitochondria | 1.5.1.12 | ALDH4A1 | -
HMR_8096 | H+ + H2O + L-1-pyrroline-3-hydroxy-5-carboxylate ⇌ L-4-hydroxyglutamate semialdehyde | mitochondria | 1.5.1.12 | ALDH4A1 | -
HMR_8098 | L-erythro-4-hydroxyglutamate + OAA → 4-hydroxy-2-oxoglutarate + aspartate | mitochondria | 2.6.1.21 | GOT2 | -
HMR_4785 | 2 H2O + L-1-pyrroline-3-hydroxy-5-carboxylate + NADP+ → H+ + L-erythro-4-hydroxyglutamate + NADPH | mitochondria | 1.5.1.12 | ALDH4A1 | 1286669, 2211729
HMR_4781 | NADP+ + trans-4-hydroxy-L-proline → 2 H+ + L-1-pyrroline-3-hydroxy-5-carboxylate + NADPH | mitochondria | 1.5.1.2 | PYCR2 or LEFTY2 or PYCR3 or PYCR1 or LEFTY1 | 12514185, 3768405, 6250440, 675382
HMR_8611 | FAD + proline → 1-pyrroline-5-carboxylate + FADH2 + H+ | mitochondria | 1.5.99.8 | ENSSSCG00000002913 or PRODH | -
HMR_8609 | 1-pyrroline-5-carboxylate + 2 H+ + NADPH → NADP+ + proline | mitochondria | 1.5.1.2 | PYCR2 or LEFTY2 or PYCR3 or PYCR1 or LEFTY1 | -